# Glycine, serine and threonine metabolism - Kwoniella bestiolae
KEGG pathway kbi00260
Organism: Kwoniella bestiolae (Eukaryotes > Fungi > Basidiomycetes > Tremellomycetes)
Genes are placed on KEGG's reference pathway by orthology. The organism may not use every step.
Class: Metabolism > Amino acid metabolism

Threonine biosynthesis, aspartate => homoserine => threonine (module M00018, complete in this genome):
Step 1: L-Aspartate => 4-Phospho-L-aspartate. ATP + L-Aspartate <=> ADP + 4-Phospho-L-aspartate (R00480, EC 2.7.2.4). Catalysed by aspartate kinase: I302_108300 (30211731).
Step 2: 4-Phospho-L-aspartate => L-Aspartate 4-semialdehyde. L-Aspartate 4-semialdehyde + Orthophosphate + NADP+ <=> 4-Phospho-L-aspartate + NADPH + H+ (R02291, EC 1.2.1.11). Catalysed by aspartate-semialdehyde dehydrogenase: I302_105834 (30209355).
Step 3: L-Aspartate 4-semialdehyde <=> L-Homoserine. L-Homoserine + NAD+ <=> L-Aspartate 4-semialdehyde + NADH + H+ (R01773, EC 1.1.1.3). Catalysed by homoserine dehydrogenase: I302_100183 (30207957). Alternatively: L-Homoserine + NADP+ <=> L-Aspartate 4-semialdehyde + NADPH + H+ (R01775, EC 1.1.1.3). Catalysed by homoserine dehydrogenase: I302_100183.
Step 4: L-Homoserine => O-Phospho-L-homoserine. ATP + L-Homoserine <=> ADP + O-Phospho-L-homoserine (R01771, EC 2.7.1.39). Catalysed by homoserine kinase: I302_107182 (30209952).
Step 5: O-Phospho-L-homoserine => L-Threonine. O-Phospho-L-homoserine + H2O <=> L-Threonine + Orthophosphate (R01466, EC 4.2.3.1). Catalysed by threonine synthase: I302_105394 (30213074).

Glycine cleavage system (module M00621, complete in this genome):
Step 1: Glycine + Lipoylprotein <=> [Protein]-S8-aminomethyldihydrolipoyllysine + CO2 (R03425, EC 1.4.4.2). Catalysed by glycine cleavage system P protein (glycine dehydrogenase): I302_102040 (30205124).
Step 2: [Protein]-S8-aminomethyldihydrolipoyllysine + Tetrahydrofolate <=> Dihydrolipoylprotein + 5,10-Methylenetetrahydrofolate + Ammonia (R04125, EC 2.1.2.10). Catalysed by glycine cleavage system T protein (aminomethyltransferase): I302_104112 (30207219).
Step 3: Dihydrolipoylprotein => Lipoylprotein. Dihydrolipoylprotein + NAD+ <=> Lipoylprotein + NADH + H+ (R03815, EC 1.8.1.4). Catalysed by dihydrolipoyl dehydrogenase: I302_100684 (30208458).
Step 4: From the substrate of step 2: Glycine + Tetrahydrofolate => Ammonia + 5,10-Methylenetetrahydrofolate. Glycine + Tetrahydrofolate + NAD+ <=> 5,10-Methylenetetrahydrofolate + Ammonia + CO2 + NADH + H+ (R01221, EC 1.4.1.27). Catalysed by glycine cleavage system P protein (glycine dehydrogenase): I302_102040; dihydrolipoyl dehydrogenase: I302_100684; glycine cleavage system T protein (aminomethyltransferase): I302_104112; glycine cleavage system H protein: I302_107076 (30210058).

Cysteine biosynthesis, homocysteine + serine => cysteine (module M00338, complete in this genome):
Step 1: L-Serine + L-Homocysteine => L-Cystathionine. L-Serine + L-Homocysteine <=> L-Cystathionine + H2O (R01290, EC 4.2.1.22). Catalysed by cystathionine beta-synthase: I302_102887 (30205981).
Step 2: L-Cystathionine <=> L-Cysteine. L-Cystathionine + H2O <=> L-Cysteine + Ammonia + 2-Oxobutanoate (R01001, EC 4.4.1.1). Catalysed by cystathionine gamma-lyase: I302_106989 (30210146).

Betaine degradation, bacteria, betaine => pyruvate (module M00975, partly present):
Step 1: Betaine => N,N-Dimethylglycine. Reaction R13016. No gene is listed for this step.
Step 2: N,N-Dimethylglycine => Sarcosine. Reaction R01564 or R01565 or R13028. No gene is listed for this step.
Step 3: Sarcosine => Glycine. Sarcosine + H2O + Oxygen <=> Glycine + Formaldehyde + Hydrogen peroxide (R00610, EC 1.5.3.1). Catalysed by sarcosine oxidase / L-pipecolate oxidase: I302_101809 (30204888), I302_102514 (30205603), I302_105580 (30209098), I302_106149 (30209671), I302_106386 (30209909), I302_106507 (30210634), I302_106440 (30210702), I302_109203 (30212748).
Step 4: Glycine <=> L-Serine. 5,10-Methylenetetrahydrofolate + Glycine + H2O <=> Tetrahydrofolate + L-Serine (R00945, EC 2.1.2.1). Catalysed by glycine hydroxymethyltransferase: I302_100433 (30208208).
Step 5: L-Serine => Pyruvate. L-Serine <=> Pyruvate + Ammonia (R00220, EC 4.3.1.17, 4.3.1.19). Catalysed by threonine dehydratase: I302_103919 (30207023), I302_106443 (30210699); L-serine/L-threonine ammonia-lyase: I302_108042 (30211991), I302_107979 (30212056).

Serine biosynthesis, glycerate-3P => serine (module M00020, partly present):
Step 1: 3-Phospho-D-glycerate <=> 3-Phosphonooxypyruvate. 3-Phospho-D-glycerate + NAD+ <=> 3-Phosphonooxypyruvate + NADH + H+ (R01513, EC 1.1.1.95). Catalysed by D-3-phosphoglycerate dehydrogenase / 2-oxoglutarate reductase: I302_102927 (30206022).
Step 2: 3-Phosphonooxypyruvate <=> O-Phospho-L-serine. O-Phospho-L-serine + 2-Oxoglutarate <=> 3-Phosphonooxypyruvate + L-Glutamate (R04173, EC 2.6.1.52). Catalysed by phosphoserine aminotransferase: I302_102220 (30205309).
Step 3: O-Phospho-L-serine => L-Serine. Reaction R00582. No gene is listed for this step.

Further reactions:
* Betaine aldehyde => Betaine. Betaine aldehyde + NAD+ + H2O <=> Betaine + NADH + 2 H+ (R02565, EC 1.2.1.8). Catalysed by aldehyde dehydrogenase family 7 member A1: I302_103007 (30206102).
* Betaine aldehyde => Betaine. Betaine aldehyde + NADP+ + H2O <=> Betaine + NADPH + 2 H+ (R02566, EC 1.2.1.8). Catalysed by aldehyde dehydrogenase family 7 member A1: I302_103007.
* L-Threonine <=> Glycine. L-Threonine <=> Glycine + Acetaldehyde (R00751, EC 4.1.2.48). Catalysed by threonine aldolase: I302_104216 (30207324).
* Glycine => Glyoxylate. Glycine + H2O + Oxygen <=> Glyoxylate + Ammonia + Hydrogen peroxide (R00366, EC 1.4.3.3). Catalysed by D-amino-acid oxidase: I302_101471 (30204553), I302_105595 (30209113), I302_107244 (30211420), I302_108638 (30212174).
* Aminoacetone => Methylglyoxal. Aminoacetone + H2O + Oxygen <=> Methylglyoxal + Ammonia + Hydrogen peroxide (R02529, EC 1.4.3.21). Catalysed by primary-amine oxidase: I302_101597 (30204677), I302_102676 (30205769), I302_107422 (30211236), I302_108570 (30211456), I302_108209 (30211825), I302_105102 (30212788).
* Glycine <=> Glyoxylate. Glycine + 2-Oxoglutarate <=> Glyoxylate + L-Glutamate (R00372, EC 2.6.1.44). Catalysed by alanine-glyoxylate transaminase / serine-glyoxylate transaminase / serine-pyruvate transaminase: I302_106199 (30209722).
* Glycine => 5-Aminolevulinate. Succinyl-CoA + Glycine <=> 5-Aminolevulinate + CoA + CO2 (R00830, EC 2.3.1.37). Catalysed by 5-aminolevulinate synthase: I302_104872 (30213456).
* Glycine <=> L-Allothreonine. L-Allothreonine <=> Glycine + Acetaldehyde (R06171, EC 4.1.2.48). Catalysed by threonine aldolase: I302_104216.
* L-Allothreonine => L-2-Amino-3-oxobutanoic acid. L-Allothreonine + NADP+ <=> L-2-Amino-3-oxobutanoic acid + NADPH + H+ (R10851, EC 1.1.1.381). Catalysed by 3-hydroxy acid dehydrogenase / malonic semialdehyde reductase: I302_100027 (30207798), I302_105303 (30212990).
* L-Threonine => 2-Oxobutanoate. L-Threonine <=> 2-Oxobutanoate + Ammonia (R00996, EC 4.3.1.19). Catalysed by threonine dehydratase: I302_103919, I302_106443; L-serine/L-threonine ammonia-lyase: I302_108042, I302_107979.
* L-Serine <=> Hydroxypyruvate. L-Serine + Pyruvate <=> Hydroxypyruvate + L-Alanine (R00585, EC 2.6.1.51). Catalysed by alanine-glyoxylate transaminase / serine-glyoxylate transaminase / serine-pyruvate transaminase: I302_106199.
* L-Serine <=> Glycine. L-Serine + Glyoxylate <=> Hydroxypyruvate + Glycine (R00588, EC 2.6.1.45). Catalysed by alanine-glyoxylate transaminase / serine-glyoxylate transaminase / serine-pyruvate transaminase: I302_106199.
* D-Serine <=> Pyruvate. D-Serine <=> Pyruvate + Ammonia (R00221, EC 4.3.1.18). Catalysed by D-serine ammonia-lyase: I302_106360 (30209883).
* L-Serine => L-Cysteine. L-Serine + Hydrogen sulfide <=> L-Cysteine + H2O (R00891, EC 4.2.1.22). Catalysed by cystathionine beta-synthase: I302_102887.
* L-Serine => Phosphatidylserine. CDP-diacylglycerol + L-Serine <=> CMP + Phosphatidylserine (R01800, EC 2.7.8.8). Catalysed by CDP-diacylglycerol---serine O-phosphatidyltransferase: I302_102199 (30205287).
* L-Serine => L-Tryptophan. L-Serine + Indoleglycerol phosphate <=> L-Tryptophan + D-Glyceraldehyde 3-phosphate + H2O (R02722, EC 4.2.1.20). Catalysed by tryptophan synthase: I302_102895 (30205989).
* D-Glycerate <=> Hydroxypyruvate. D-Glycerate + NAD+ <=> Hydroxypyruvate + NADH + H+ (R01388, EC 1.1.1.81). Catalysed by glyoxylate/hydroxypyruvate reductase: I302_104449 (30207553).
* D-Glycerate <=> Hydroxypyruvate. D-Glycerate + NADP+ <=> Hydroxypyruvate + NADPH + H+ (R01392, EC 1.1.1.79, 1.1.1.81). Catalysed by glyoxylate/hydroxypyruvate reductase: I302_104449.
* D-Glycerate => 3-Phospho-D-glycerate. ATP + D-Glycerate <=> ADP + 3-Phospho-D-glycerate (R01514, EC 2.7.1.31). Catalysed by D-glycerate 3-kinase: I302_107948 (30212087).
* 2-Phospho-D-glycerate <=> 3-Phospho-D-glycerate (R01518, EC 5.4.2.12). Catalysed by 2,3-bisphosphoglycerate-independent phosphoglycerate mutase: I302_103776 (30206879).

Modules complete in this genome:
* Cysteine biosynthesis, homocysteine + serine => cysteine (M00338)
* Threonine biosynthesis, aspartate => homoserine => threonine (M00018)
* Glycine cleavage system (M00621)
